Organism: Thalassotalea euphylliae. Proteins placed by automatic annotation (unreviewed entries).

Sub-pathway: AMP from IMP
Step 1 of 2: adenylosuccinate synthase (EC 6.3.4.4). Genes: purA (DXX94_12755, A0A3E0U3K4)
  IMP + L-aspartate + GTP = N(6)-(1,2-dicarboxyethyl)-AMP + GDP + phosphate + 2 H(+) [RHEA:15753]
Step 2 of 2: adenylosuccinate lyase (EC 4.3.2.2). Genes: DXX94_01285 (A0A3E0TYB4)
  N(6)-(1,2-dicarboxyethyl)-AMP = fumarate + AMP [RHEA:16853]
  (2S)-2-[5-amino-1-(5-phospho-beta-D-ribosyl)imidazole-4-carboxamido]succinate = 5-amino-1-(5-phospho-beta-D-ribosyl)imidazole-4-carboxamide + fumarate [RHEA:23920]

Pathway: AMP biosynthesis via de novo pathway (purine metabolism) in Thalassotalea euphylliae.
